# Lysosome - Amycolatopsis japonica
KEGG pathway aja04142
Organism: Amycolatopsis japonica (Prokaryotes > Bacteria > Actinomycetota > Amycolatopsis)
The steps and any description are KEGG's general ones. This genome's genes are matched to them by orthology.
Class: Cellular Processes > Transport and catabolism

[Genes]
  AJAP_14490: Conserved putative membrane protein [K24915]
  AJAP_02720: PA14 domain-containing protein [K01206; EC 3.2.1.51]
  AJAP_21740: Hypothetical protein [K01206; EC 3.2.1.51]
  AJAP_03860: beta-N-acetylhexosaminidase [K12373; EC 3.2.1.52]
  AJAP_14065: Hypothetical protein [K12373; EC 3.2.1.52]
  AJAP_29395: beta-N-acetylhexosaminidase [K12373; EC 3.2.1.52]
  AJAP_24045: Conserved putative secreted protein [K01186; EC 3.2.1.18]
  AJAP_22360: Conserved putative secreted protein [K01197; EC 3.2.1.35]
